Pathway: Citrate cycle (TCA cycle) - Shewanella alkalitolerans
KEGG pathway shns00020
Organism: Shewanella alkalitolerans (Prokaryotes > Bacteria > other Gammaproteobacteria > Shewanella)
Genes are placed on KEGG's reference pathway by orthology. The organism may not use every step.
Class: Metabolism > Carbohydrate metabolism

Citrate cycle (TCA cycle, Krebs cycle) (module M00009, complete in this genome):
1) Acetyl-CoA + Oxaloacetate <=> Citrate. Citrate + CoA <=> Acetyl-CoA + H2O + Oxaloacetate (R00351, EC 2.3.3.1, 2.3.3.5). Catalysed by citrate synthase: K0J45_08380; 2-methylcitrate synthase: prpC (K0J45_09210).
2) Citrate <=> Isocitrate. Citrate <=> cis-Aconitate + H2O (R01325, EC 4.2.1.3). Catalysed by aconitate hydratase 2 / 2-methylisocitrate dehydratase: acnB (K0J45_17530). Then: Isocitrate <=> cis-Aconitate + H2O (R01900, EC 4.2.1.3). Catalysed by aconitate hydratase 2 / 2-methylisocitrate dehydratase: acnB. Alternatively: Citrate <=> Isocitrate (R01324, EC 4.2.1.3). Catalysed by aconitate hydratase 2 / 2-methylisocitrate dehydratase: acnB.
3) Isocitrate => 2-Oxoglutarate. Isocitrate + NADP+ <=> Oxalosuccinate + NADPH + H+ (R01899, EC 1.1.1.42). Catalysed by isocitrate dehydrogenase: K0J45_07940. Then: Oxalosuccinate <=> 2-Oxoglutarate + CO2 (R00268, EC 1.1.1.42). Catalysed by isocitrate dehydrogenase: K0J45_07940. Alternatively: Isocitrate + NADP+ <=> 2-Oxoglutarate + CO2 + NADPH + H+ (R00267, EC 1.1.1.42). Catalysed by isocitrate dehydrogenase: K0J45_07940. Alternatively: Isocitrate + NAD+ <=> 2-Oxoglutarate + CO2 + NADH + H+ (R00709, EC 1.1.1.41). Catalysed by isocitrate dehydrogenase (NAD+): K0J45_14175.
4) 2-Oxoglutarate + Enzyme N6-(lipoyl)lysine => [Dihydrolipoyllysine-residue succinyltransferase] S-succinyldihydrolipoyllysine. 2-Oxoglutarate + Thiamin diphosphate <=> 3-Carboxy-1-hydroxypropyl-ThPP + CO2 (R00621, EC 1.2.4.2). Catalysed by 2-oxoglutarate dehydrogenase E1 component: sucA (K0J45_08405). Then: 3-Carboxy-1-hydroxypropyl-ThPP + Enzyme N6-(lipoyl)lysine <=> [Dihydrolipoyllysine-residue succinyltransferase] S-succinyldihydrolipoyllysine + Thiamin diphosphate (R03316, EC 1.2.4.2). Catalysed by 2-oxoglutarate dehydrogenase E1 component: sucA. Alternatively: 2-Oxoglutarate + Enzyme N6-(lipoyl)lysine <=> [Dihydrolipoyllysine-residue succinyltransferase] S-succinyldihydrolipoyllysine + CO2 (R01700, EC 1.2.4.2). Catalysed by 2-oxoglutarate dehydrogenase E1 component: sucA.
5) [Dihydrolipoyllysine-residue succinyltransferase] S-succinyldihydrolipoyllysine <=> Succinyl-CoA + Enzyme N6-(dihydrolipoyl)lysine. Succinyl-CoA + Enzyme N6-(dihydrolipoyl)lysine <=> CoA + [Dihydrolipoyllysine-residue succinyltransferase] S-succinyldihydrolipoyllysine (R02570, EC 2.3.1.61). Catalysed by 2-oxoglutarate dehydrogenase E2 component (dihydrolipoamide succinyltransferase): odhB (K0J45_08410).
6) Enzyme N6-(dihydrolipoyl)lysine <=> Enzyme N6-(lipoyl)lysine. Enzyme N6-(dihydrolipoyl)lysine + NAD+ <=> Enzyme N6-(lipoyl)lysine + NADH + H+ (R07618, EC 1.8.1.4). Catalysed by dihydrolipoyl dehydrogenase: lpdA (K0J45_17555).
7) Succinyl-CoA <=> Succinate. ATP + Succinate + CoA <=> ADP + Orthophosphate + Succinyl-CoA (R00405, EC 6.2.1.5). Catalysed by succinyl-CoA synthetase alpha subunit: sucD (K0J45_08420); succinyl-CoA synthetase beta subunit: sucC (K0J45_08415).
8) Succinate <=> Fumarate. Quinone + Succinate <=> Hydroquinone + Fumarate (R02164, EC 1.3.5.1). Catalysed by succinate dehydrogenase flavoprotein subunit: K0J45_01725; succinate dehydrogenase flavoprotein subunit: sdhA (K0J45_08395); succinate dehydrogenase iron-sulfur subunit: K0J45_08400; succinate dehydrogenase cytochrome b subunit: sdhC (K0J45_08385); succinate dehydrogenase membrane anchor subunit: sdhD (K0J45_08390); succinate dehydrogenase iron-sulfur subunit: K0J45_01730; succinate dehydrogenase subunit C: K0J45_01715, K0J45_01720.
9) Fumarate <=> (S)-Malate. (S)-Malate <=> Fumarate + H2O (R01082, EC 4.2.1.2). Catalysed by fumarate hydratase, class I: K0J45_09725; fumarate hydratase, class II: K0J45_00335.
10) (S)-Malate <=> Oxaloacetate. (S)-Malate + NAD+ <=> Oxaloacetate + NADH + H+ (R00342, EC 1.1.1.37). Catalysed by malate dehydrogenase: mdh (K0J45_04415).

Pyruvate oxidation, pyruvate => acetyl-CoA (module M00307, complete in this genome):
1) Pyruvate + Thiamin diphosphate => 2-(alpha-Hydroxyethyl)thiamine diphosphate. Pyruvate + Thiamin diphosphate <=> 2-(alpha-Hydroxyethyl)thiamine diphosphate + CO2 (R00014, EC 1.2.4.1). Catalysed by pyruvate dehydrogenase E1 component: aceE (K0J45_17565).
2) 2-(alpha-Hydroxyethyl)thiamine diphosphate + Enzyme N6-(lipoyl)lysine <=> [Dihydrolipoyllysine-residue acetyltransferase] S-acetyldihydrolipoyllysine + Thiamin diphosphate (R03270, EC 1.2.4.1). Catalysed by pyruvate dehydrogenase E1 component: aceE.
3) [Dihydrolipoyllysine-residue acetyltransferase] S-acetyldihydrolipoyllysine <=> Acetyl-CoA + Enzyme N6-(dihydrolipoyl)lysine. Acetyl-CoA + Enzyme N6-(dihydrolipoyl)lysine <=> CoA + [Dihydrolipoyllysine-residue acetyltransferase] S-acetyldihydrolipoyllysine (R02569, EC 2.3.1.12). Catalysed by pyruvate dehydrogenase E2 component (dihydrolipoyllysine-residue acetyltransferase): aceF (K0J45_17560).
  Alternative to steps 1-3: Pyruvate => Acetyl-CoA. Pyruvate + CoA + NAD+ <=> Acetyl-CoA + CO2 + NADH + H+ (R00209, EC 1.2.1.104). Catalysed by pyruvate dehydrogenase E1 component: aceE; dihydrolipoyl dehydrogenase: lpdA; pyruvate dehydrogenase E2 component (dihydrolipoyllysine-residue acetyltransferase): aceF.
4) Enzyme N6-(dihydrolipoyl)lysine <=> Enzyme N6-(lipoyl)lysine. Reaction R07618 (lpdA), as in step 6 of module M00009.

Further reactions:
  Oxaloacetate => Phosphoenolpyruvate. ATP + Oxaloacetate <=> ADP + Phosphoenolpyruvate + CO2 (R00341, EC 4.1.1.49). Catalysed by phosphoenolpyruvate carboxykinase (ATP): K0J45_18590.
  Fumarate <=> Succinate. Succinate + 2 Ferricytochrome c <=> Fumarate + 2 Ferrocytochrome c (R13137, EC 1.3.2.4). Catalysed by fumarate reductase (cytochrome): K0J45_15960.

Modules complete in this genome:
  Citrate cycle, first carbon oxidation, oxaloacetate => 2-oxoglutarate (M00010)
  Citrate cycle, second carbon oxidation, 2-oxoglutarate => oxaloacetate (M00011)
  Gluconeogenesis, oxaloacetate => fructose-6P (M00003)
  Citrate cycle (TCA cycle, Krebs cycle) (M00009)
  Pyruvate oxidation, pyruvate => acetyl-CoA (M00307)
  Methylcitrate cycle (M00982)
